Exopolysaccharide biosynthesis - Solibacillus sp. R5-41
KEGG pathway sob00543
Organism: Solibacillus sp. R5-41 (Prokaryotes > Bacteria > Bacilli > Solibacillus)
Genes are placed on KEGG's reference pathway by orthology. The organism may not use every step.
Class: Metabolism > Glycan biosynthesis and metabolism

Extracellular polysaccharides or exopolysaccharides (EPS) are diverse macromolecules synthesized by microorganisms and secreted into the surrounding environment. Major parts of biofilms for bacterial communities are formed by exopolysaccharides, such as colonic acid, alginate, Psl polysaccharide, poly-N-acetyl-glucosamine and vibrio polysaccharide. Other examples of EPSs include amylovoran and stewartan in plant-pathogenic bacteria, as well as industrially used xanthan.

Genes:
  CSE16_04885: glycosyl transferase [K13684; EC 2.4.-.-]
  CSE16_13760: UDP-N-acetylmuramyl pentapeptide phosphotransferase [K02851; EC 2.7.8.33, 2.7.8.35]
  CSE16_02900: undecaprenyl-phosphate alpha-N-acetylglucosaminyl 1-phosphate transferase [K02851; EC 2.7.8.33, 2.7.8.35]
  CSE16_00615: transcriptional regulator [K19294]
  cysE (CSE16_20710): serine O-acetyltransferase [K00640; EC 2.3.1.30]
